geranylgeranyl diphosphate biosynthesis

Organism: Capsella grandiflora
Source: CgrandifloraCyc enzyme list, placed on PMN pathways by enzyme name (computationally predicted pathway/genome database)

Identifier: PWY-5120
Synonyms: GGPP biosynthesis
Pathway class: Geranylgeranyl Diphosphate Biosynthesis
Part of: superpathway of phylloquinol biosynthesis; superpathway of geranylgeranyldiphosphate biosynthesis I (via mevalonate); superpathway of geranylgeranyl diphosphate biosynthesis II (via MEP)
Linked pathways: (2E,6E)-farnesyl diphosphate -> trans, trans-farnesyl diphosphate biosynthesis
Evidence in the reference record: computational

Summary (from the reference record of this pathway):
General Information: Geranylgeranyl pyrophosphate (GGPP) is a crucial compound involved in the biosynthesis of a variety of terpenoids including chlorophylls, carotenoids, tocopherols, plastoquinones, and the plant hormones gibberellin and abscisic acid [PMID 12427975]. Moreover, GGPP is also used in posttranslational modifications of proteins (geranylgeranylation) which is important for membrane adhesion as well as the function of some proteins [PMID 11500541, 16183844]. In plants, GGPP is synthesized in two compartments at least: the cytosol and plastids. In both these compartments the formation of GGPP from isopentenyl pyrophosphate (IPP) and dimethylallyl pyrophosphate (DMAPP) is achieved through the same sequence of reactions, but the origin of the IPP and DMAPP differs. In the plastid, these compounds come from the methylerythritol phosphate pathway I whereas in the cytosol, they come from the mevalonate pathway I. The metabolic fate of GGPP also differs in the two compartments. Cytosolic GGPP is primarily used for protein geranylgeranylation whereas plastidic GGPP is used as an input into many important metabolic pathways [PMID 12427975].

Reaction steps:
1. (2E,6E)-farnesyl diphosphate + 3-methylbut-3-en-1-yl diphosphate => geranylgeranyl diphosphate + diphosphate (EC 2.5.1.29; FARNESYLTRANSTRANSFERASE-RXN)
   enzyme: geranylgeranyl diphosphate synthase, encoded by Cagra.0824s0072, Cagra.1511s0003, Cagra.1383s0032, Cagra.5224s0004, Cagra.0316s0050, Cagra.0316s0051, Cagra.4909s0007, Cagra.16070s0004

Genes (8): Cagra.0824s0072, Cagra.1511s0003, Cagra.1383s0032, Cagra.5224s0004, Cagra.0316s0050, Cagra.0316s0051, Cagra.4909s0007, Cagra.16070s0004
